One subsystem of KBase model GCF_001597285.1, a genome-scale metabolic model of Aquipseudomonas alcaligenes: 10 reactions and 2 genes.
The model file names no subsystems; reactions are grouped by the subsystem or pathway that their identifiers have in BiGG, VMH, KEGG or MetaCyc, so a group may be only a fragment of its pathway.

1. LPS heptose kinase I (LPS core synthesis)
   ATP + heptosyl-heptosyl-kdo2-lipidA ⇌ ADP + 4 H+ + phospho-heptosyl-heptosyl-kdo2-lipidA  (cytosol)
   Genes: rfaP [A0T30_RS04710]

2. heptosyltransferase III (LPS core synthesis)
   ADP-L-glycero-D-manno-heptose + phospho-heptosyl-heptosyl-kdo2-lipidA → ADP + heptosyl-phospho-heptosyl-heptosyl-kdo2-lipidA  (cytosol)

3. LPS heptose kinase II (LPS core synthesis)
   ATP + heptosyl-phospho-heptosyl-heptosyl-kdo2-lipidA → ADP + H+ + phospho-heptosyl-phospho-heptosyl-heptosyl-kdo2-lipidA  (cytosol)

4. 3-deoxy-D-manno-octulosonic acid transferase III (LPS core biosynthesis)
   CMP-KDO + phospho-heptosyl-phospho-heptosyl-heptosyl-kdo2-lipidA → CMP + H+ + kdo-phospho-heptosyl-phospho-heptosyl-heptosyl-kdo2-lipidA  (cytosol)

5. rhamnosyltransferase I (LPS core biosynthesis)
   4 H+ + dTDP-rhamnose + kdo-phospho-heptosyl-phospho-heptosyl-heptosyl-kdo2-lipidA → dTDP + inner core oligosaccharide lipid A  (cytosol)

6. glucosyltransferase I (LPS core synthesis)
   UDP-glucose + inner core oligosaccharide lipid A ⇌ UDP + 4 H+ + glucosyl-inner core oligosaccharide lipid A  (cytosol)
   Genes: A0T30_RS04705

7. galactosyltransferase I (LPS core synthesis)
   UDP-glucose + glucosyl-inner core oligosaccharide lipid A → UDP + galactosyl-glucosyl-inner core oligosaccharide lipid A  (cytosol)

8. glucosyltransferase II (LPS core synthesis)
   UDP-glucose + galactosyl-glucosyl-inner core oligosaccharide lipid A → UDP + glucosyl-galactosyl-glucosyl-inner core oligosaccharide lipid A  (cytosol)

9. glucosyltransferase III (LPS core synthesis)
   UDP-glucose + glucosyl-galactosyl-glucosyl-inner core oligosaccharide lipid A → UDP + glucosyl-glucosyl-galactosyl-glucosyl-inner core oligosaccharide lipid A  (cytosol)

10. heptosyltransferase IV (LPS core synthesis)
   ADP-L-glycero-D-manno-heptose + glucosyl-glucosyl-galactosyl-glucosyl-inner core oligosaccharide lipid A → ADP + core oligosaccharide lipid A  (cytosol)

Subsystem: Lipopolysaccharide Biosynthesis / Recycling